Organism: Physcomitrium patens
Source: MapMan bin assignment (PLAZA 5.0)

Genes assigned to this bin (1):
- LOC112284586 (divinyl chlorophyllide a 8-vinyl-reductase, chloroplastic)

MapMan bin: Coenzyme metabolism > chlorophyll metabolism > chlorophyll biosynthesis > divinyl chlorophyllide-a 8-vinyl-reductase (DVR)
Identifier: 7.13.1.7
Parent bin: Coenzyme metabolism > chlorophyll metabolism > chlorophyll biosynthesis
